Organism: Gossypium hirsutum
Source: MapMan bin assignment (PLAZA 5.0)

Genes assigned to this bin (6):
Gohir.A05G297300, Gohir.D05G297200, Gohir.D07G126600, Gohir.D04G003100, Gohir.A05G413000, Gohir.A07G122700

MapMan bin: Cell cycle organisation > mitosis and meiosis > metaphase to anaphase transition > Anaphase-Promoting Complex/Cyclosome (APC/C)-dependent ubiquitination > E2 ubiquitin-conjugating protein
Identifier: 13.3.3.1.2
Parent bin: Cell cycle organisation > mitosis and meiosis > metaphase to anaphase transition > Anaphase-Promoting Complex/Cyclosome (APC/C)-dependent ubiquitination
